One CAZy family.
Mechanism: Inverting e
Clan: GH-F
3D Structure Status: 5-fold β-propeller
Catalytic Nucleophile/Base: Asp
Catalytic Proton Donor: Glu

Activities (name, then the residues and bonds around the reacting bond, then the reactant):
EC 3.2.1.146: b-galactofuranosidase [bDGalf 1,X alcohol H2O
Characterized enzymes:
β-D-galactofuranosidase (BACFIN_08810), EC 3.2.1.146 - Bacteroides finegoldii DSM 17565; GenBank EEX43527.1; UniProt C9L2H9
β-D-galactofuranosidase (Belba_3293), EC 3.2.1.146 - Belliella baltica DSM 15883; GenBank AFL85801.1; UniProt I3Z983

The entry described above is Glycoside Hydrolase family GH43_31.